MapMan bin: Lipid metabolism > glycerolipid synthesis > cardiolipin > cardiolipin transacylase
Species: Cyanidioschyzon merolae
Database: MapMan bin assignment (Mercator4 X4, Ensembl Plants 39)
Identifier: 5.2.7.3
Parent bin: Lipid metabolism > glycerolipid synthesis > cardiolipin

Genes assigned to this bin (1):
- CYME_CMP142C (similar to acyltransferase Tafazzin)
